Type IVB secretion/DNA transfer system in Geothrix oryzae Red222

Genome GCF_030295385.1 (Acidobacteriota); 1 of 7 orthologous groups present.

- DotG, Type IVB secretion/DNA transfer system protein DotG/IcmE, contains pentapeptide repeats (COG1357): QUD34_RS03015 (WP_286355117.1, 780 aa)
Not found in this genome: DotC (COG6034), DotD (COG6035), DotE (COG6036), DotF (COG6037), DotH (COG6038), DotN (COG6039)
